Organism: Paenibacillus ferrarius. Proteins placed by automatic annotation (unreviewed entries).

Sub-pathway: malonyl-CoA from acetyl-CoA
Step 1 of 1: biotin carboxylase (EC 6.3.4.14). Genes: BC351_16490 (A0A1V4HQV2)
  N(6)-biotinyl-L-lysyl-[protein] + hydrogencarbonate + ATP = N(6)-carboxybiotinyl-L-lysyl-[protein] + ADP + phosphate + H(+) [RHEA:13501]
Step 1 of 1: acetyl-CoA carboxytransferase (EC 2.1.3.15). Genes: accD (BC351_12715, A0A1V4H6K2), accA (BC351_12710, A0A1V4H7W1)
  N(6)-carboxybiotinyl-L-lysyl-[protein] + acetyl-CoA = N(6)-biotinyl-L-lysyl-[protein] + malonyl-CoA [RHEA:54728]

Pathway: malonyl-CoA biosynthesis (lipid metabolism) in Paenibacillus ferrarius.
